A KEGG organism pathway
Organism: Ligilactobacillus acidipiscis (Prokaryotes > Bacteria > Bacilli > Ligilactobacillus)
Projected from a reference pathway through KEGG orthologs, so not all of it need apply to this organism.

Reactions
* 4-Hydroxyphenylacetaldehyde => 4-Hydroxyphenylethanol. 4-Hydroxyphenylethanol + NAD+ <=> 4-Hydroxyphenylacetaldehyde + NADH + H+ (R04304, EC 1.1.1.90). Catalysed by aryl-alcohol dehydrogenase: LAC1533_2301.
* Succinate semialdehyde => Succinate. Succinate semialdehyde + NAD+ + H2O <=> Succinate + NADH + H+ (R00713, EC 1.2.1.16). Catalysed by succinate-semialdehyde dehydrogenase / glutarate-semialdehyde dehydrogenase: LAC1533_0330, LAC1533_2326.
* Succinate semialdehyde => Succinate. Succinate semialdehyde + NADP+ + H2O <=> Succinate + NADPH + H+ (R00714, EC 1.2.1.16, 1.2.1.79). Catalysed by succinate-semialdehyde dehydrogenase / glutarate-semialdehyde dehydrogenase: LAC1533_0330, LAC1533_2326.
* 3,4-Dihydroxyphenylethyleneglycol <=> 3,4-Dihydroxymandelaldehyde. 3,4-Dihydroxyphenylethyleneglycol + NAD+ <=> 3,4-Dihydroxymandelaldehyde + NADH + H+ (R04880, EC 1.1.1.1). Catalysed by acetaldehyde dehydrogenase / alcohol dehydrogenase: Alcohol dehydrogenase (LAC1533_2235); alcohol dehydrogenase, propanol-preferring: LAC1533_0118.

Name of this pathway: Tyrosine metabolism - Ligilactobacillus acidipiscis
KEGG pathway laca00350
Class: Metabolism > Amino acid metabolism
